5-phospho-alpha-D-ribose 1-diphosphate biosynthesis in Buchnera aphidicola (Stegophylla sp.)

Class: Metabolic intermediate biosynthesis. Proteins placed by automatic annotation (unreviewed entries).

Sub-pathway: 5-phospho-alpha-D-ribose 1-diphosphate from D-ribose 5-phosphate (route I)
Step 1 of 1: ribose-phosphate diphosphokinase (EC 2.7.6.1). Genes: prs (D9V79_00580, A0A4D6YMQ3)
  D-ribose 5-phosphate + ATP = 5-phospho-alpha-D-ribose 1-diphosphate + AMP + H(+) [RHEA:15609]

Not placed at a step:
Member: phosphopentomutase (EC 5.4.2.7). Genes: deoB (D9V79_01740, A0A4D6YAQ1)
  alpha-D-ribose 1-phosphate = D-ribose 5-phosphate [RHEA:18793]
  2-deoxy-alpha-D-ribose 1-phosphate = 2-deoxy-D-ribose 5-phosphate [RHEA:27658]
